Propanoyl-CoA degradation in Lanius ludovicianus

Class: Metabolic intermediate metabolism. Proteins placed by automatic annotation (unreviewed entries).

Sub-pathway: succinyl-CoA from propanoyl-CoA
Step 1 of 3: propionyl-CoA carboxylase (EC 6.4.1.3). Genes: Pcca (LANLUD_R10332, A0A7K5RXC7)
  propanoyl-CoA + hydrogencarbonate + ATP = (S)-methylmalonyl-CoA + ADP + phosphate + H(+) [RHEA:23720]
  butanoyl-CoA + hydrogencarbonate + ATP = (2S)-ethylmalonyl-CoA + ADP + phosphate + H(+) [RHEA:59520]
